Leading strand synthesis

Organism: Rosa chinensis
Source: Plant Reactome R-RCH-9675815

Inferred computationally, by protein orthology, from the curated rice pathway; names of forms and residue numbers follow that pathway's proteins.

Part of: DNA strand Elongation

Steps in order:

Reaction 1: Binding of RFC
Inputs: RNA primer:origin duplex:DNA primer + RFC heteropentamer
Outputs: RFC heteropentamer:RNA primer:DNA primer:origin duplex
Takes place in: nucleoplasm
Where:
  RNA primer:origin duplex:DNA primer = complex of DNA primer, RNA primer:origin duplex:DNA polymerase alpha:primase complex
  RNA primer:origin duplex:DNA polymerase alpha:primase complex = complex of RNA primer, origin of replication, DNA polymerase alpha:primase
  DNA polymerase alpha:primase = complex of LOC112186501, LOC112197554, LOC112198392, RchiOBHm_Chr6g0245381
  RFC heteropentamer = complex of LOC112164646, LOC112173232, LOC112168874, LOC112176132, LOC112195302
  RFC heteropentamer:RNA primer:DNA primer:origin duplex = complex of RFC heteropentamer, RNA primer:origin duplex:DNA primer
Follows, from another pathway: Synthesis of 20 nucelotide primer at origin (in DNA replication Initiation)
Leads to: step 2

Reaction 2: Formation of sliding clamp
Inputs: RFC heteropentamer:RNA primer:DNA primer:origin duplex + PCNA homotrimer + ATP
Outputs: ADP + RFC heteropentamer:RNA primer:DNA primer:origin duplex:PCNA homotrimer
Takes place in: nucleoplasm
Where:
  PCNA homotrimer = complex of 3 LOC112165739
  RFC heteropentamer:RNA primer:DNA primer:origin duplex:PCNA homotrimer = complex of RFC heteropentamer, RNA primer:origin duplex:DNA primer, PCNA homotrimer
Leads to: step 3

Reaction 3: Dissociation of RFC after sliding clamp formation
Inputs: RFC heteropentamer:RNA primer:DNA primer:origin duplex:PCNA homotrimer
Outputs: RFC heteropentamer + RNA primer:DNA primer:origin duplex:PCNA homotrimer
Takes place in: nucleoplasm
Where:
  RNA primer:DNA primer:origin duplex:PCNA homotrimer = complex of RNA primer:origin duplex:DNA primer, PCNA homotrimer
Leads to: step 4

Reaction 4: Formation of Processive complex
Inputs: RNA primer:DNA primer:origin duplex:PCNA homotrimer + DNA polymerase delta tetramer
Outputs: Processive complex
Takes place in: nucleoplasm
Where:
  DNA polymerase delta tetramer = complex of LOC112187222, LOC112192174, Homologues of POLD3, LOC112188178
  Homologues of POLD3 = any of LOC112168379, LOC112203493
  Processive complex = complex of DNA polymerase delta tetramer, RNA primer:DNA primer:origin duplex:PCNA homotrimer
Leads on, in another pathway, to: Formation of Okazaki fragments (in Lagging strand synthesis)

Participating genes (15): LOC112164646, LOC112165739, LOC112168379, LOC112168874, LOC112173232, LOC112176132, LOC112186501, LOC112187222, LOC112188178, LOC112192174, LOC112195302, LOC112197554, LOC112198392, LOC112203493, RchiOBHm_Chr6g0245381